One subsystem of 16bestgem Fucus serratus MALE, a genome-scale metabolic model of Fucus serratus: 7 reactions and 7 genes.

- 1-(5-phospho-β-D-ribosyl)-ATP + diphosphate ⇌ ATP + 5-phospho-α-D-ribose 1-diphosphate in the cytosol. 1-(5-Phospho-D-ribosyl)-ATP:pyrophosphate phosphoribosyl-transferase, encoded by F_serratus_M_contig831_19714_1 and F_serratus_M_contig5759_16154_1.
- L-histidinol phosphate + 2-oxoglutarate ⇌ 3-(imidazol-4-yl)-2-oxopropyl phosphate + L-glutamate in the cytosol. 5-Amino-2-oxopentanoate:2-oxoglutarate aminotransferase, encoded by F_serratus_M_contig213_6590_1.
- 1-(5-phospho-β-D-ribosyl)-ATP + H2O → 1-(5-phospho-β-D-ribosyl)-AMP + diphosphate + H+ in the cytosol. Phosphoribosyl-ATP pyrophosphohydrolase, encoded by F_serratus_M_contig15_3422_1.
- 1-(5-phospho-β-D-ribosyl)-AMP + H2O → 1-(5-phospho-β-D-ribosyl)-5-[(5-phosphoribosylamino)methylideneamino]imidazole-4-carboxamide in the cytosol. 1-(5-phospho-D-ribosyl)-AMP 1,6-hydrolase, encoded by F_serratus_M_contig15_3422_1.
- 1-(5-phospho-β-D-ribosyl)-5-[(5-phosphoribosylamino)methylideneamino]imidazole-4-carboxamide → phosphoribulosylformimino-AICAR-phosphate in the cytosol. N-(5'-Phospho-D-ribosylformimino)-5-amino-1-, encoded by (F_serratus_M_contig213_6590_1) or (F_serratus_M_contig383_12028_1).
- phosphoribulosylformimino-AICAR-phosphate + L-glutamine → H+ + L-glutamate + D-erythro-1-(imidazol-4-yl)-glycerol 3-phosphate + 5-amino-1-(5-phospho-D-ribosyl)imidazole-4-carboxamide in the cytosol. imidazoleglycerol-phosphate synthase, encoded by (F_serratus_M_contig383_12028_1) or (F_serratus_M_contig179_4895_1).
- D-erythro-1-(imidazol-4-yl)-glycerol 3-phosphate → 3-(imidazol-4-yl)-2-oxopropyl phosphate + H2O in the cytosol. D-erythro-1-(Imidazol-4-yl)glycerol 3-phosphate hydro-lyase, encoded by F_serratus_M_contig130_2270_1.

Genes: F_serratus_M_contig831_19714_1, F_serratus_M_contig5759_16154_1, F_serratus_M_contig383_12028_1, F_serratus_M_contig179_4895_1, F_serratus_M_contig213_6590_1, F_serratus_M_contig15_3422_1, F_serratus_M_contig130_2270_1

Subsystem: L-histidine biosynthesis